Organism: Aspergillus tanneri. Proteins placed by automatic annotation (unreviewed entries).

Sub-pathway: betaine aldehyde from choline (monooxygenase route)
Step 1 of 1: choline monooxygenase (EC 1.14.15.7). Genes: EYZ11_007252 (A0A4S3JDF0), EYZ11_000920 (A0A4S3JW81)
  choline + 2 reduced [2Fe-2S]-[ferredoxin] + O2 + 2 H(+) = betaine aldehyde hydrate + 2 oxidized [2Fe-2S]-[ferredoxin] + H2O [RHEA:17769]

Pathway: betaine biosynthesis via choline pathway (amine and polyamine biosynthesis) in Aspergillus tanneri.
